Organism: Oryza glaberrima
Source: PlantRegMap
Method: promoter motif matches that lie in conserved elements or pass the FunTFBS conservation filter

Targets with a functional binding site (FunTFBS) (17):
ORGLA01G0118300, ORGLA03G0189900, ORGLA06G0284700, EPlOGLG00000040456, ORGLA01G0237300, EPlOGLG00000019239, EPlOGLG00000029098, ORGLA04G0202200, ORGLA05G0075800, ORGLA05G0189700, EPlOGLG00000034197, ORGLA02G0059100, EPlOGLG00000019136, ORGLA05G0226700, EPlOGLG00000034517, ORGLA05G0082800, ORGLA03G0217400

Targets with a motif in a conserved element (170):
ORGLA09G0171000, EPlOGLG00000018577, EPlOGLG00000021137, ORGLA04G0151200, EPlOGLG00000040560, ORGLA02G0226100, EPlOGLG00000013036, ORGLA09G0058000, ORGLA03G0012000, ORGLA01G0201100, ORGLA03G0051100, EPlOGLG00000008355, ORGLA09G0137700, EPlOGLG00000015582, ORGLA05G0147500, EPlOGLG00000034880, EPlOGLG00000023097, ORGLA01G0043900, ORGLA06G0136700, ORGLA04G0054000, EPlOGLG00000005684, ORGLA06G0018000, ORGLA04G0177400, EPlOGLG00000003580, ORGLA04G0267100,
ORGLA08G0232700, ORGLA03G0222100, ORGLA01G0008200, ORGLA07G0169200, ORGLA01G0391900, EPlOGLG00000040655, EPlOGLG00000039225, ORGLA07G0193500, EPlOGLG00000037070, ORGLA02G0292300, EPlOGLG00000016799, EPlOGLG00000010783, EPlOGLG00000015528, EPlOGLG00000021448, ORGLA03G0287000, EPlOGLG00000024983, ORGLA11G0091900, EPlOGLG00000036881, ORGLA05G0243900, ORGLA01G0041600, EPlOGLG00000034827, ORGLA12G0017800, EPlOGLG00000009941, ORGLA10G0149700, ORGLA02G0215800,
EPlOGLG00000021138, ORGLA08G0088500, EPlOGLG00000021148, ORGLA05G0211200, EPlOGLG00000007718, ORGLA02G0077000, ORGLA06G0196600, ORGLA06G0276200, EPlOGLG00000028741, EPlOGLG00000031943, ORGLA01G0015600, EPlOGLG00000009478, EPlOGLG00000008855, EPlOGLG00000015789, ORGLA02G0021500, ORGLA06G0235300, EPlOGLG00000009969, ORGLA12G0053600, ORGLA07G0031300, ORGLA05G0125200, ORGLA08G0147100, ORGLA11G0220000, EPlOGLG00000030912, EPlOGLG00000006000, ORGLA02G0222500,
EPlOGLG00000008683, ORGLA10G0151200, EPlOGLG00000019464, EPlOGLG00000020783, EPlOGLG00000028317, ORGLA07G0262400, ORGLA03G0164000, ORGLA01G0018800, ORGLA07G0057700, EPlOGLG00000004343, EPlOGLG00000018933, EPlOGLG00000030267, ORGLA03G0182400, ORGLA04G0180200, EPlOGLG00000024496, ORGLA10G0113600, EPlOGLG00000033191, EPlOGLG00000011949, EPlOGLG00000012110, ORGLA02G0004300, EPlOGLG00000037784, EPlOGLG00000034764, ORGLA03G0101100, EPlOGLG00000027126, EPlOGLG00000000757,
EPlOGLG00000040041, ORGLA04G0110800, ORGLA05G0214300, ORGLA03G0096900, ORGLA04G0089100, EPlOGLG00000015696, EPlOGLG00000015186, EPlOGLG00000026833, EPlOGLG00000032035, ORGLA03G0287700, ORGLA08G0100000, ORGLA05G0161200, EPlOGLG00000029023, ORGLA01G0171000, EPlOGLG00000007026, EPlOGLG00000022649, EPlOGLG00000011359, EPlOGLG00000008383, ORGLA03G0327900, EPlOGLG00000014926, ORGLA05G0218300, ORGLA02G0060200, EPlOGLG00000005362, ORGLA07G0191500, ORGLA12G0006000,
EPlOGLG00000040946, EPlOGLG00000015672, ORGLA09G0158300, EPlOGLG00000028631, EPlOGLG00000019458, EPlOGLG00000020551, ORGLA04G0085500, ORGLA01G0007600, EPlOGLG00000038283, ORGLA12G0049400, ORGLA08G0007400, ORGLA04G0153600, ORGLA03G0056700, ORGLA07G0191900, ORGLA04G0220800, ORGLA01G0297900, EPlOGLG00000033255, EPlOGLG00000032052, ORGLA03G0298100, ORGLA07G0147500, ORGLA04G0273200, EPlOGLG00000035560, ORGLA10G0121500, ORGLA06G0066100, ORGLA07G0015800,
ORGLA01G0273100, PFP-ALPHA, EPlOGLG00000015164, ORGLA07G0029800, ORGLA02G0221800, ORGLA01G0094500, EPlOGLG00000016726, EPlOGLG00000022396, EPlOGLG00000001096, EPlOGLG00000023636, EPlOGLG00000014578, ORGLA04G0105700, ORGLA03G0359600, ORGLA08G0225200, EPlOGLG00000019729, EPlOGLG00000015350, ORGLA07G0029700, EPlOGLG00000024441, ORGLA10G0157800, EPlOGLG00000028968

Regulon: ORGLA08G0191600 targets
